Gut microbiome atlas model msp_1130: Lysine biosynthesis
Organism: unclassified Muribaculaceae (metagenomic species pangenome msp_1130)
14 reactions.
The model file names no subsystems; reactions are grouped by the subsystem or pathway that their identifiers have in BiGG, VMH, KEGG or MetaCyc, so a group may be only a fragment of its pathway.

1. L-2-Aminoadipate:2-oxoglutarate aminotransferase, EC 2.6.1.39
   2-Oxoglutarate + L-2-Aminoadipate <-> L-Glutamate + 2-Oxoadipate  (cytosol)

2. Acetyl-L,L-diaminopimelate aminotransferase, EC 2.6.1.-
   2-Oxoglutarate + N-acetyl-LL-2,6-diaminopimelate <-> L-Glutamate + L-2-Acetamido-6-oxopimelate  (cytosol)

3. N-Succinyl-L-2,6-diaminoheptanedioate:2-ocoglytarate, EC 2.6.1.17
   2-Oxoglutarate + N-Succinyl-L-2,6-diaminopimelate <-> L-Glutamate + N-Succinyl-L-2-amino-6-oxopimelate  (cytosol)

4. Acetyl-CoA:L-2,3,4,5-tetrahydrodipicolinate N2-acetyltransferase, EC 2.3.1.89
   H2O + Acetyl-CoA + tetrahydrodipicolinate <-> CoA + L-2-Acetamido-6-oxopimelate  (cytosol)

5. N6-Acetyl-LL-2,6-diaminoheptanedioate amidohydrolase, EC 3.5.1.47
   H2O + N-acetyl-LL-2,6-diaminopimelate -> Acetate + LL-2,6-Diaminopimelate  (cytosol)

6. LL-2,6-Diaminoheptanedioate 2-epimerase, EC 5.1.1.7
   LL-2,6-Diaminopimelate <-> meso-2,6-Diaminopimelate  (cytosol)

7. meso-2,6-Diaminoheptanedioate carboxy-lyase, EC 4.1.1.20
   H+ + meso-2,6-Diaminopimelate -> CO2 + L-Lysine  (cytosol)

8. N6-(L-1,3-Dicarboxypropyl)-L-lysine:NAD+ oxidoreductase, EC 1.5.1.7
   NADH + 2-Oxoglutarate + L-Lysine + H+ -> H2O + NAD + Saccharopine  (cytosol)

9. meso-2,6-diaminoheptanedioate:NADP+ oxidoreductase (deaminating), EC 1.4.1.16
   H2O + NADP + meso-2,6-Diaminopimelate <-> NADPH + NH3 + H+ + L-2-Amino-6-oxopimelate  (cytosol)

10. UDP-N-acetylmuramoyl-L-alanyl-D-glutamate:meso-2,6-, EC 6.3.2.13
   ATP + meso-2,6-Diaminopimelate + UDP-N-acetylmuramoyl-L-alanyl-D-glutamate -> ADP + Phosphate + H+ + UDP-N-acetylmuramoyl-L-alanyl-D-gamma-glutamyl-meso-2-6-diaminopimelate  (cytosol)

11. UDP-N-acetylmuramoyl-L-alanyl-D-glutamyl-meso-2,6-, EC 6.3.2.10, 6.3.2.15
   ATP + Ala-Ala + UDP-N-acetylmuramoyl-L-alanyl-D-gamma-glutamyl-meso-2-6-diaminopimelate -> ADP + Phosphate + H+ + UDP-N-acetylmuramoyl-L-alanyl-D-glutamyl-6-carboxy-L-lysyl-D-alanyl- D-alanine  (cytosol)

12. LL-2,6-diaminoheptanedioate:2-oxoglutarate aminotransferase, EC 2.6.1.83
   2-Oxoglutarate + LL-2,6-Diaminopimelate -> H2O + L-Glutamate + H+ + tetrahydrodipicolinate  (cytosol)

13. 2,3,4,5-Tetrahydrodipicolinate:NAD+ oxidoreductase, EC 1.3.1.26
   NAD + tetrahydrodipicolinate <-> NADH + H+ + Dihydrodipicolinate  (cytosol)

14. 2,3,4,5-Tetrahydrodipicolinate:NADP+ oxidoreductase, EC 1.3.1.26
   NADP + tetrahydrodipicolinate <-> NADPH + H+ + Dihydrodipicolinate  (cytosol)